Pathway: Bacterial secretion system - Blastochloris tepida
KEGG pathway blag03070
Organism: Blastochloris tepida (Prokaryotes > Bacteria > Alphaproteobacteria > Blastochloris)
Derived from the reference map by orthology, which does not show that the pathway is active here.
Class: Environmental Information Processing > Membrane transport

## Genes
BLTE_12100: channel protein TolC [K12340]
BLTE_16140: hypothetical protein [K11003]
BLTE_16130: peptidase C39 [K11004]
BLTE_18500: type II secretion system protein GspD [K02453]
BLTE_18480: general secretion pathway protein GspF [K02455]
BLTE_18470: type II secretion system protein GspG [K02456]
BLTE_18460: general secretion pathway protein GspH [K02457]
BLTE_18450: hypothetical protein [K02458]
BLTE_18440: hypothetical protein [K02459]
BLTE_18430: hypothetical protein [K02460]
BLTE_18420: hypothetical protein [K02461]
BLTE_18410: general secretion pathway protein GspM [K02462]
BLTE_18490: general secretion pathway protein GspE [K02454; EC 7.4.2.8]
secD (BLTE_13970): protein translocase subunit SecD [K03072]
BLTE_13980: hypothetical protein [K03074]
secE (BLTE_17980): protein translocase subunit SecE [K03073]
BLTE_23050: hypothetical protein [K03075]
prlA (BLTE_17640): protein translocase subunit SecY [K03076]
BLTE_13960: preprotein translocase subunit YajC [K03210]
yidC (BLTE_29740): membrane protein insertase YidC [K03217]
secA (BLTE_00140): protein translocase subunit SecA [K03070; EC 7.4.2.8]
BLTE_33170: hypothetical protein [K03110]
secB (BLTE_32450): protein-export protein SecB [K03071]
ffh (BLTE_34830): signal recognition particle protein [K03106; EC 3.6.5.4]
tatA (BLTE_13850): Sec-independent protein translocase protein TatA [K03116]
BLTE_13860: hypothetical protein [K03117]
tatC (BLTE_13870): Sec-independent protein translocase protein TatC [K03118]
